A KEGG organism pathway
Organism: Acidithiobacillus ferridurans (Prokaryotes > Bacteria > other Pseudomonadota > Acidithiobacillus)
Genes are placed on KEGG's reference pathway by orthology. The organism may not use every step.

Reactions:
1D-myo-Inositol 3-phosphate => myo-Inositol. 1D-myo-Inositol 3-phosphate + H2O <=> myo-Inositol + Orthophosphate (R01187, EC 3.1.3.25). Catalysed by myo-inositol-1(or 4)-monophosphatase: AFERRID_15360, AFERRID_19090.
Inositol 1-phosphate => myo-Inositol. Inositol 1-phosphate + H2O <=> myo-Inositol + Orthophosphate (R01185, EC 3.1.3.25). Catalysed by myo-inositol-1(or 4)-monophosphatase: AFERRID_15360, AFERRID_19090.
Glycerone phosphate => D-Glyceraldehyde 3-phosphate. D-Glyceraldehyde 3-phosphate <=> Glycerone phosphate (R01015, EC 5.3.1.1). Catalysed by triosephosphate isomerase (TIM): AFERRID_05880.
myo-Inositol 4-phosphate => myo-Inositol. myo-Inositol 4-phosphate + H2O <=> myo-Inositol + Orthophosphate (R01186, EC 3.1.3.25). Catalysed by myo-inositol-1(or 4)-monophosphatase: AFERRID_15360, AFERRID_19090.

This pathway is Inositol phosphate metabolism - Acidithiobacillus ferridurans.
KEGG pathway afj00562
Class: Metabolism > Carbohydrate metabolism
